A KEGG organism pathway
Organism: Demequina sp. TMPB413 (Prokaryotes > Bacteria > Actinomycetota > Demequina)
The steps and any description are KEGG's general ones. This genome's genes are matched to them by orthology.

[Reactions]
  Acetyl-CoA => Malonyl-CoA. ATP + Acetyl-CoA + HCO3- <=> ADP + Orthophosphate + Malonyl-CoA (R00742, EC 6.4.1.2). Catalysed by acetyl-CoA/propionyl-CoA/long-chain acyl-CoA carboxylase, biotin carboxylase, biotin carboxyl carrier protein: LGT36_008180.
  Malonyl-CoA + Acyl-carrier protein => Malonyl-[acyl-carrier protein]. Malonyl-CoA + Acyl-carrier protein <=> CoA + Malonyl-[acyl-carrier protein] (R01626, EC 2.3.1.39). Catalysed by [acyl-carrier-protein] S-malonyltransferase: LGT36_003865.
  Long-chain trans-2-enoyl-[acyl-carrier protein] => Long-chain acyl-[acyl-carrier protein]. Long-chain acyl-[acyl-carrier protein] + NAD+ <=> Long-chain trans-2-enoyl-[acyl-carrier protein] + NADH + H+ (R13261, EC 1.3.1.118). Catalysed by meromycolic acid enoyl-[acyl-carrier protein] reductase: fabI (LGT36_005685).
  Very-long-chain trans-2-enoyl-[acyl-carrier protein] => Very-long-chain acyl-[acyl-carrier protein]. Very-long-chain acyl-[acyl-carrier protein] + NAD+ <=> Very-long-chain trans-2-enoyl-[acyl-carrier protein] + NADH + H+ (R13265, EC 1.3.1.118). Catalysed by meromycolic acid enoyl-[acyl-carrier protein] reductase: fabI.
  Ultra-long-chain mono-unsaturated trans-2-enoyl-[acyl-carrier protein] => Ultra-long-chain mono-unsaturated acyl-[acyl-carrier protein]. Ultra-long-chain mono-unsaturated acyl-[acyl-carrier protein] + NAD+ <=> Ultra-long-chain mono-unsaturated trans-2-enoyl-[acyl-carrier protein] + NADH + H+ (R13269, EC 1.3.1.118). Catalysed by meromycolic acid enoyl-[acyl-carrier protein] reductase: fabI.
  Ultra-long-chain di-unsaturated trans-2-enoyl-[acyl-carrier protein] => Ultra-long-chain di-unsaturated acyl-[acyl-carrier protein]. Ultra-long-chain di-unsaturated acyl-[acyl-carrier protein] + NAD+ <=> Ultra-long-chain di-unsaturated trans-2-enoyl-[acyl-carrier protein] + NADH + H+ (R13273, EC 1.3.1.118). Catalysed by meromycolic acid enoyl-[acyl-carrier protein] reductase: fabI.
  Very-long-chain acyl-CoA => Very-long-chain alpha-carboxyacyl-CoA. ATP + Very-long-chain acyl-CoA + HCO3- <=> ADP + Orthophosphate + Very-long-chain alpha-carboxyacyl-CoA (R13256, EC 6.4.1.-). Catalysed by acetyl-CoA/propionyl-CoA/long-chain acyl-CoA carboxylase, biotin carboxylase, biotin carboxyl carrier protein: LGT36_008180; propionyl-CoA/long-chain acyl-CoA carboxylase carboxyl transferase subunit: LGT36_008140.
  Apo-[acyl-carrier protein] => Acyl-carrier protein. CoA + Apo-[acyl-carrier protein] <=> Adenosine 3',5'-bisphosphate + Acyl-carrier protein (R01625, EC 2.7.8.7). Catalysed by holo-[acyl-carrier protein] synthase: LGT36_000480.

[Other genes on the map]
  LGT36_003855: acyl carrier protein [K02078]

The pathway described above: Mycolic acid biosynthesis - Demequina sp. TMPB413
KEGG pathway dem00074
Class: Metabolism > Lipid metabolism
